# Protein homeostasis > ubiquitin-proteasome system > ubiquitin-fold protein conjugation > Cullin-based ubiquitylation complexes > CUL4-DDB1 E3 ubiquitin ligase complexes > substrate adaptor activities > COP1-SPA substrate adaptor subcomplex > component COP1

Organism: Beta vulgaris
Source: MapMan bin assignment (PLAZA 5.0)

Genes assigned to this bin (2):
- EL10Ac8g20146
- EL10Ac9g22825

Identifier: 19.2.2.8.3.4.4.1
Parent bin: Protein homeostasis > ubiquitin-proteasome system > ubiquitin-fold protein conjugation > Cullin-based ubiquitylation complexes > CUL4-DDB1 E3 ubiquitin ligase complexes > substrate adaptor activities > COP1-SPA substrate adaptor subcomplex
